LPS lipid A biosynthesis in Methyloceanibacter methanicus

Class: Bacterial outer membrane biogenesis. Proteins placed by automatic annotation (unreviewed entries).

Member: UDP-N-acetylglucosamine diphosphorylase (EC 2.7.7.23); glucosamine-1-phosphate N-acetyltransferase (EC 2.3.1.157). Genes: glmU (AUC68_07530, A0A1E3VZL4)
  N-acetyl-alpha-D-glucosamine 1-phosphate + UTP + H(+) = UDP-N-acetyl-alpha-D-glucosamine + diphosphate [RHEA:13509]
  alpha-D-glucosamine 1-phosphate + acetyl-CoA = N-acetyl-alpha-D-glucosamine 1-phosphate + CoA + H(+) [RHEA:13725]
Member: UDP-3-O-(3-hydroxymyristoyl)glucosamine N-acyltransferase (EC 2.3.1.191). Genes: lpxD (AUC68_05265, A0A1E3W0R9)
  a UDP-3-O-[(3R)-3-hydroxyacyl]-alpha-D-glucosamine + a (3R)-hydroxyacyl-[ACP] = a UDP-2-N,3-O-bis[(3R)-3-hydroxyacyl]-alpha-D-glucosamine + holo-[ACP] + H(+) [RHEA:53836]
Member: lipid-A-disaccharide synthase (EC 2.4.1.182). Genes: lpxB (AUC68_00250, A0A1E3W6E5)
  a lipid X + a UDP-2-N,3-O-bis[(3R)-3-hydroxyacyl]-alpha-D-glucosamine = a lipid A disaccharide + UDP + H(+) [RHEA:67828]
